Methane metabolism - Sphaerospermopsis kisseleviana
KEGG pathway skv00680
Organism: Sphaerospermopsis kisseleviana (Prokaryotes > Bacteria > Cyanobacteriota > Sphaerospermopsis)
Projected from a reference pathway through KEGG orthologs, so not all of it need apply to this organism.
Only part of this genome's gene assignments is listed here.
Class: Metabolism > Energy metabolism

## Formaldehyde assimilation, serine pathway (module M00346, partly present)
1) Glycine => L-Serine. 5,10-Methylenetetrahydrofolate + Glycine + H2O <=> Tetrahydrofolate + L-Serine (R00945, EC 2.1.2.1). Catalysed by glycine hydroxymethyltransferase: NIES73_25140.
2) L-Serine => Hydroxypyruvate. L-Serine + Glyoxylate <=> Hydroxypyruvate + Glycine (R00588, EC 2.6.1.45). Catalysed by alanine-glyoxylate transaminase / serine-glyoxylate transaminase / serine-pyruvate transaminase: NIES73_33270.
3) Hydroxypyruvate => D-Glycerate. Reaction R01388.
4) D-Glycerate => 2-Phospho-D-glycerate. Reaction R08572.
5) 2-Phospho-D-glycerate <=> Phosphoenolpyruvate. 2-Phospho-D-glycerate <=> Phosphoenolpyruvate + H2O (R00658, EC 4.2.1.11). Catalysed by enolase 1/2/3: NIES73_09040.
6) Phosphoenolpyruvate => Oxaloacetate. Orthophosphate + Oxaloacetate <=> H2O + Phosphoenolpyruvate + CO2 (R00345, EC 4.1.1.31). Catalysed by phosphoenolpyruvate carboxylase: NIES73_41510.
7) Oxaloacetate => (S)-Malate. (S)-Malate + NAD+ <=> Oxaloacetate + NADH + H+ (R00342, EC 1.1.1.37). Catalysed by malate dehydrogenase: NIES73_44540.
8) (S)-Malate => L-Malyl-CoA. Reaction R01256.
9) L-Malyl-CoA => Glyoxylate. Reaction R00473.
10) Glyoxylate => Glycine. Reaction R00588 (NIES73_33270), as in step 2 of module M00346.

## Formaldehyde assimilation, xylulose monophosphate pathway (module M00344, partly present)
1) Formaldehyde => Glycerone. Reaction R01440.
2) Glycerone => Glycerone phosphate. Reaction R01011.
3) Glycerone phosphate <=> D-Fructose 1,6-bisphosphate. D-Fructose 1,6-bisphosphate <=> Glycerone phosphate + D-Glyceraldehyde 3-phosphate (R01068, EC 4.1.2.13). Catalysed by fructose-bisphosphate aldolase, class II: NIES73_16570; fructose-bisphosphate aldolase, class I: NIES73_13090.
4) D-Fructose 1,6-bisphosphate => D-Fructose 6-phosphate. D-Fructose 1,6-bisphosphate + H2O <=> D-Fructose 6-phosphate + Orthophosphate (R00762, EC 3.1.3.11). Catalysed by fructose-1,6-bisphosphatase I: NIES73_07590; fructose-1,6-bisphosphatase II / sedoheptulose-1,7-bisphosphatase: NIES73_43010.

## Further reactions
- Acetate <=> Acetyl phosphate. ATP + Acetate <=> ADP + Acetyl phosphate (R00315, EC 2.7.2.1). Catalysed by acetate kinase: NIES73_03850.
- Acetate <=> Acetyl-CoA. ATP + Acetate + CoA <=> AMP + Diphosphate + Acetyl-CoA (R00235, EC 6.2.1.1). Catalysed by acetyl-CoA synthetase: NIES73_05000.
- 5-Amino-6-(1-D-ribitylamino)uracil => 5-Amino-5-(4-hydroxybenzyl)-6-(D-ribitylimino)-5,6-dihydrouracil. 5-Amino-6-(1-D-ribitylamino)uracil + L-Tyrosine + S-Adenosyl-L-methionine <=> 5-Amino-5-(4-hydroxybenzyl)-6-(D-ribitylimino)-5,6-dihydrouracil + Iminoglycine + L-Methionine + 5'-Deoxyadenosine (R12161, EC 2.5.1.147). Catalysed by 5-amino-6-(D-ribitylamino)uracil---L-tyrosine 4-hydroxyphenyl transferase: NIES73_31930.
- 5-Amino-5-(4-hydroxybenzyl)-6-(D-ribitylimino)-5,6-dihydrouracil => 7,8-Didemethyl-8-hydroxy-5-deazariboflavin. 5-Amino-5-(4-hydroxybenzyl)-6-(D-ribitylimino)-5,6-dihydrouracil + S-Adenosyl-L-methionine <=> 7,8-Didemethyl-8-hydroxy-5-deazariboflavin + Ammonia + L-Methionine + 5'-Deoxyadenosine (R12162, EC 4.3.1.32). Catalysed by 7,8-didemethyl-8-hydroxy-5-deazariboflavin synthase: NIES73_24140.
- (2R)-O-Phospho-3-sulfolactate => (2R)-3-Sulfolactate. (2R)-O-Phospho-3-sulfolactate + H2O <=> (2R)-3-Sulfolactate + Orthophosphate (R05789, EC 3.1.3.71). Catalysed by 2-phosphosulfolactate phosphatase: NIES73_17610.
- (2R)-3-Sulfolactate => 3-Sulfopyruvate. (2R)-3-Sulfolactate + NAD+ <=> 3-Sulfopyruvate + NADH + H+ (R07136, EC 1.1.1.37). Catalysed by malate dehydrogenase: NIES73_44540.
- D-Fructose 6-phosphate => D-Fructose 1,6-bisphosphate. ATP + D-Fructose 6-phosphate <=> ADP + D-Fructose 1,6-bisphosphate (R00756, EC 2.7.1.11). Catalysed by ATP-dependent phosphofructokinase / diphosphate-dependent phosphofructokinase: NIES73_25490.
- 3-Phospho-D-glycerate => 3-Phosphonooxypyruvate. 3-Phospho-D-glycerate + NAD+ <=> 3-Phosphonooxypyruvate + NADH + H+ (R01513, EC 1.1.1.95). Catalysed by D-3-phosphoglycerate dehydrogenase / 2-oxoglutarate reductase: NIES73_27890.
- L-Serine => 5,10-Methylenetetrahydromethanopterin. L-Serine + 5,6,7,8-Tetrahydromethanopterin <=> 5,10-Methylenetetrahydromethanopterin + Glycine + H2O (R09099, EC 2.1.2.1). Catalysed by glycine hydroxymethyltransferase: NIES73_25140.
- 2-Phospho-D-glycerate <=> 3-Phospho-D-glycerate (R01518, EC 5.4.2.12). Catalysed by 2,3-bisphosphoglycerate-independent phosphoglycerate mutase: NIES73_30300.
- Pyruvate => Phosphoenolpyruvate. ATP + Pyruvate + H2O <=> AMP + Phosphoenolpyruvate + Orthophosphate (R00199, EC 2.7.9.2). Catalysed by pyruvate, water dikinase: NIES73_19920, NIES73_25460, NIES73_34350.
- S-(Hydroxymethyl)glutathione => S-Formylglutathione. S-(Hydroxymethyl)glutathione + NAD+ <=> S-Formylglutathione + NADH + H+ (R06983, EC 1.1.1.284). Catalysed by S-(hydroxymethyl)glutathione dehydrogenase / alcohol dehydrogenase: NIES73_07360.
